Pyridoxal 5'-phosphate salvage in Oryza glaberrima

Class: Cofactor metabolism. Proteins placed by automatic annotation (unreviewed entries).

Sub-pathway: pyridoxal 5'-phosphate from pyridoxamine 5'-phosphate
Step 1 of 1: NAD(P)H-hydrate epimerase (EC 5.1.99.6). Genes: ORGLA10G0068100 (I1QTZ8)
  (6R)-NADHX = (6S)-NADHX [RHEA:32215]
  (6R)-NADPHX = (6S)-NADPHX [RHEA:32227]

Not placed at a step:
Other members. Genes: LOC127768254 (I1P6V4)
